Propanoate degradation in Saccharomonospora amisosensis

Class: Organic acid metabolism. Proteins placed by automatic annotation (unreviewed entries).

Member: aconitate hydratase (EC 4.2.1.3). Genes: FHU38_002579 (A0A7X5ZRD7)
  citrate = D-threo-isocitrate [RHEA:10336]
Member: 3-isopropylmalate dehydratase (EC 4.2.1.33). Genes: leuC (FHU38_003998, A0A7X5USX6)
  (2R,3S)-3-isopropylmalate = (2S)-2-isopropylmalate [RHEA:32287]
